Organism: Candidatus Endomicrobiellum trichonymphae. Proteins placed by automatic annotation (unreviewed entries).

Sub-pathway: AMP from ADP
Step 1 of 1: adenylate kinase (EC 2.7.4.3). Genes: adk (ATZ36_01555, A0A1E5IJB9)
  AMP + ATP = 2 ADP [RHEA:12973]

Pathway: AMP biosynthesis via salvage pathway (purine metabolism) in Candidatus Endomicrobiellum trichonymphae.
